Organism: Beta vulgaris
Source: PlantRegMap
Method: promoter scan with the factor's binding motif, no further support

Genes with the motif in their promoter (1158):
Bv1_000560_nkif, Bv1_000840_pchj, Bv1_001250_azqs, Bv1_001470_scmx, Bv1_001570_qucw, Bv1_002000_xiyt, Bv1_002320_rzqd, Bv1_002400_iagh, Bv1_002880_qzmp, Bv1_002890_zepi, Bv1_002960_mets, Bv1_003520_hmcf, Bv1_004620_mqna, Bv1_004670_ixja, Bv1_004710_wkku, Bv1_005120_qpzz, Bv1_005180_ysgz, Bv1_005280_nyko, Bv1_005550_ojns, Bv1_005720_qxpp, Bv1_006080_pync, Bv1_006310_qmia, Bv1_006690_gcmj, Bv1_006750_ogru, Bv1_006830_unuu,
Bv1_006880_pfpg, Bv1_006910_rqak, Bv1_007030_ymaw, Bv1_007060_zaxs, Bv1_007470_ymzt, Bv1_007480_zqgd, Bv1_007750_zcgo, Bv1_007870_wwur, Bv1_008410_ciik, Bv1_008460_yutp, Bv1_008581z36, Bv1_008620_mukt, Bv1_009290_cnou, Bv1_009370_rmjp, Bv1_009450_urui, Bv1_010171z53, Bv1_010600_zeap, Bv1_010730_neta, Bv1_011110_prwz, Bv1_011321z79, Bv1_011391z82, Bv1_011760_gtwy, Bv1_011961z95, Bv1_012140_dzho, Bv1_012200_mkxn,
Bv1_012610_zpzk, Bv1_012770_fkkt, Bv1_012991z139, Bv1_013001z141, Bv1_013001z143, Bv1_013371z163, Bv1_013640_gmwi, Bv1_013671z174, Bv1_013720_ckar, Bv1_013750_smoy, Bv1_013801z178, Bv1_013831z182, Bv1_013920_smwd, Bv1_013940_wtwf, Bv1_014030_kxey, Bv1_014281z203, Bv1_014301z207, Bv1_014351z211, Bv1_014370_ynwg, Bv1_014481z217, Bv1_014580_yhpt, Bv1_015060_myud, Bv1_015220_dofr, Bv1_015230_mzro, Bv1_015270_jcra,
Bv1_015281z225, Bv1_015600_ipmh, Bv1_016020_raqw, Bv1_016081z231, Bv1_016190_kcgk, Bv1_016290_rerz, Bv1_016390_owrk, Bv1_016400_jjoj, Bv1_016780_fzxi, Bv1_016840_zyjn, Bv1_016930_ereo, Bv1_016970_hyqs, Bv1_017150_ofkj, Bv1_017230_wmjs, Bv1_017530_kpnc, Bv1_018210_djqs, Bv1_018610_opya, Bv1_019150_keap, Bv1_019210_hamc, Bv1_019380_gfqd, Bv1_019590_agzp, Bv1_020020_dmnk, Bv1_020170_xucf, Bv1_020470_exxy, Bv1_020510_fsru,
Bv1_020631z256, Bv1_020641z257, Bv1_020691z259, Bv1_020720_isfk, Bv1_020730_kkns, Bv1_020990_cdhg, Bv1_021011z271, Bv1_021390_sirm, Bv1_021420_nhrm, Bv1_021750_dpmd, Bv1_021770_sdpm, Bv1_021821z295, Bv1_021841z297, Bv1_021991z299, Bv1_022650_hzrx, Bv1_022900_hera, Bv1_023110_zkrg, Bv1_023120_ogut, Bv1_023180_cadj, Bv1_023200_jmkt, Bv1_023220_cwwd, Bv2_024050_zrcq, Bv2_024200_azyd, Bv2_024360_tokx, Bv2_024600_xijq,
Bv2_024930_fdff, Bv2_025730_mhdi, Bv2_026250_siui, Bv2_026880_tzyr, Bv2_028280_dphw, Bv2_028660_twpr, Bv2_029030_hznt, Bv2_029350_nihk, Bv2_029460_xgxs, Bv2_029920_ptjc, Bv2_030001z344, Bv2_030270_owse, Bv2_030620_ydmx, Bv2_030910_gkrn, Bv2_031050_ksmi, Bv2_031130_cghd, Bv2_031810_ypjz, Bv2_032741z366, Bv2_033070_srop, Bv2_033530_uyts, Bv2_033630_guao, Bv2_033631z373, Bv2_034490_udsn, Bv2_035890_ooug, Bv2_036110_cjmz,
Bv2_036111z395, Bv2_036220_sfxm, Bv2_036470_uude, Bv2_036861z415, Bv2_036971z424, Bv2_037050_yhwm, Bv2_037060_rjzq, Bv2_037091z428, Bv2_037421z435, Bv2_037491z444, Bv2_037671z452, Bv2_037730_cfjg, Bv2_038001z464, Bv2_038071z468, Bv2_038160_iwcd, Bv2_038190_mrfp, Bv2_038300_ztiu, Bv2_038301z486, Bv2_038311z488, Bv2_038390_pxtp, Bv2_038730_uxgk, Bv2_038950_esyp, Bv2_038951z495, Bv2_039430_iwtn, Bv2_039490_xiud,
Bv2_039581z526, Bv2_039651z528, Bv2_039701z530, Bv2_039710_xjan, Bv2_039851z540, Bv2_040330_ners, Bv2_040760_iets, Bv2_041330_wzky, Bv2_041770_mykg, Bv2_041900_fyms, Bv2_042280_shaw, Bv2_042880_ryrq, Bv2_042940_ftgg, Bv2_042950_qcqd, Bv2_043210_nsir, Bv2_043300_jcsk, Bv2_043450_fhqp, Bv2_044510_uuyn, Bv2_045310_ztfc, Bv2_045560_qnua, Bv2_045930_wxwy, Bv2_046010_mfmp, Bv2_046251z624, Bv2_046311z627, Bv2_046320_tmaz,
Bv2_046340_qkot, Bv2_046930_pgwp, Bv2_046981z650, Bv2_047131z658, Bv2_047540_rcux, Bv2_047721z674, Bv2_047840_cppx, Bv3_048100_ikgg, Bv3_048340_odem, Bv3_048610_jnca, Bv3_049110_qgnh, Bv3_049140_chgz, Bv3_049650_squo, Bv3_050480_ygtx, Bv3_050780_usim, Bv3_050830_dzhe, Bv3_050930_chza, Bv3_051050_qrsy, Bv3_051600_tudn, Bv3_051700_sqdj, Bv3_051781z683, Bv3_051790_khua, Bv3_051950_hhqo, Bv3_052140_kzes, Bv3_052810_dqmi,
Bv3_053410_kaho, Bv3_054380_zdce, Bv3_054470_nyfq, Bv3_055260_mdpj, Bv3_055470_ewto, Bv3_055541z705, Bv3_055740_ueqe, Bv3_056600_ghrm, Bv3_056740_sqkd, Bv3_056840_qxnp, Bv3_057050_qgaj, Bv3_057680_fmhw, Bv3_057900_apop, Bv3_057980_gceh, Bv3_058021z742, Bv3_058281z747, Bv3_058590_tmnh, Bv3_058850_sdjs, Bv3_059310_hwrn, Bv3_059701z763, Bv3_059810_eges, Bv3_059840_noxq, Bv3_060030_ydrw, Bv3_060080_ydzi, Bv3_060280_umsq,
Bv3_060780_dpcs, Bv3_060830_mrqd, Bv3_061040_jenj, Bv3_061070_iteo, Bv3_061120_ofia, Bv3_061140_ohnd, Bv3_061330_njit, Bv3_061690_zenz, Bv3_062600_fpmx, Bv3_062760_auqg, Bv3_063190_kxog, Bv3_063340_diwo, Bv3_063830_snpg, Bv3_065280_skre, Bv3_065290_tocc, Bv3_065750_tsee, Bv3_066110_niai, Bv3_066750_ziig, Bv3_066991z824, Bv3_067081z828, Bv3_067680_fjyy, Bv3_068020_ojjx, Bv3_068520_fjmj, Bv3_068600_rzac, Bv3_069080_ejow,
Bv3_069200_krkm, Bv3_069230_gakn, Bv3_069330_mogj, Bv3_069861z896, Bv3_069871z898, Bv3_069900_qzxi, Bv3_070041z909, Bv3_070041z910, Bv3_070421z924, Bv3_070480_azuo, Bv3_070780_odiu, Bv3_070791z936, Bv4_070880_rshz, Bv4_071410_jrds, Bv4_071620_xfki, Bv4_072140_wcty, Bv4_072380_wqjo, Bv4_072880_cksm, Bv4_072900_znpu, Bv4_073070_mtfw, Bv4_073470_iswc, Bv4_073490_csui, Bv4_073630_adyh, Bv4_073900_hfjm, Bv4_074050_fchq,
Bv4_074090_xyoy, Bv4_074160_ejeh, Bv4_074460_punp, Bv4_074700_eewx, Bv4_074920_ojdg, Bv4_075040_xuda, Bv4_075360_ppwz, Bv4_075430_ixkd, Bv4_075770_qfok, Bv4_075810_tohr, Bv4_076440_iwyj, Bv4_076850_zwxq, Bv4_077580_ghfm, Bv4_077950_drsg, Bv4_078200_giyh, Bv4_078240_xehk, Bv4_078370_ecrc, Bv4_078590_jdgt, Bv4_079290_khdf, Bv4_079440_yzxm, Bv4_079640_yozf, Bv4_080570_cfgt, Bv4_080630_syna, Bv4_080700_zksa, Bv4_081130_jiwt,
Bv4_081210_wpzz, Bv4_081580_ttqy, Bv4_081640_nrei, Bv4_081870_uxmo, Bv4_082020_ugsa, Bv4_082120_ascg, Bv4_082270_xkxh, Bv4_082280_jwgm, Bv4_082880_sgqj, Bv4_083221z1002, Bv4_083230_mdeg, Bv4_083300_kmxo, Bv4_083400_jkji, Bv4_083940_zjpq, Bv4_084050_noco, Bv4_084651z1038, Bv4_085941z1067, Bv4_086020_kiqh, Bv4_086220_aswf, Bv4_086351z1078, Bv4_086610_cugw, Bv4_087311z1113, Bv4_087390_mzku, Bv4_087410_qejj, Bv4_087440_twas,
Bv4_087500_rfpx, Bv4_087551z1119, Bv4_088050_onng, Bv4_088380_qpyy, Bv4_089040_okwg, Bv4_089140_gorj, Bv4_089230_uzik, Bv4_089400_kqta, Bv4_089650_kfef, Bv4_089750_dzro, Bv4_089850_gtmq, Bv4_090251z1137, Bv4_091520_ohgj, Bv4_091660_khkp, Bv4_092260_ddzu, Bv4_092470_rhio, Bv4_092500_jmix, Bv4_092610_fgsz, Bv4_092790_ygqi, Bv4_092861z1167, Bv4_093041z1173, Bv4_093090_hrge, Bv4_093440_remc, Bv4_093490_qycr, Bv4_093600_hgzp,
Bv4_093930_oxff, Bv4_094121z1196, Bv4_094390_ccxr, Bv4_094571z1219, Bv4_094891z1227, Bv4_094910_xfgq, Bv4_094990_onti, Bv4_095020_icak, Bv4_095350_xxiq, Bv4_096020_ahue, Bv4_096030_jjfa, Bv4_096201z1269, Bv4_096341z1274, Bv4_096400_jjhw, Bv4_096410_scqt, Bv4_096530_ozyh, Bv4_096611z1281, Bv4_096620_mhnx, Bv4_096630_jrcp, Bv4_097471z1303, Bv4_097640_szor, Bv5_098220_jofq, Bv5_100110_wncs, Bv5_100280_dsaz, Bv5_100460_xyto,
Bv5_100910_diai, Bv5_101090_kecq, Bv5_101401z1325, Bv5_102170_nscu, Bv5_102670_fqex, Bv5_102730_momm, Bv5_103020_mmxt, Bv5_103500_rmra, Bv5_104100_unef, Bv5_105180_tkwq, Bv5_105240_scsk, Bv5_105420_jeic, Bv5_105590_rxqc, Bv5_105631z1363, Bv5_105690_ypsr, Bv5_105961z1366, Bv5_106120_cjeh, Bv5_106130_mjyo, Bv5_106681z1374, Bv5_106790_cnhz, Bv5_107011z1383, Bv5_107011z1384, Bv5_107191z1388, Bv5_107280_zwux, Bv5_107510_xmkq,
Bv5_107621z1398, Bv5_108011z1409, Bv5_108090_jymj, Bv5_108270_rhki, Bv5_108381z1416, Bv5_108940_xiji, Bv5_109670_myey, Bv5_109981z1460, Bv5_110131z1469, Bv5_110210_dmgh, Bv5_110520_oqpi, Bv5_110521z1488, Bv5_110580_ekqi, Bv5_110881z1498, Bv5_111031z1506, Bv5_111111z1512, Bv5_111231z1516, Bv5_111361z1524, Bv5_111731z1543, Bv5_112011z1553, Bv5_112270_xfym, Bv5_112280_oqpd, Bv5_112391z1568, Bv5_112530_odzt, Bv5_112580_jsaz,
Bv5_112590_xqdr, Bv5_112691z1583, Bv5_113490_ycep, Bv5_113980_gfkr, Bv5_114060_ofpw, Bv5_114170_mziy, Bv5_114270_ptfe, Bv5_114310_fqgf, Bv5_114790_szwm, Bv5_115020_fqyr, Bv5_115330_ureq, Bv5_115550_fwmx, Bv5_116100_sjxf, Bv5_116330_cygp, Bv5_116480_apqn, Bv5_116810_xrxs, Bv5_117101z1646, Bv5_117450_xtrc, Bv5_117491z1648, Bv5_117830_dwxi, Bv5_118320_zcmy, Bv5_118410_dzkm, Bv5_118430_oihw, Bv5_118520_hgjc, Bv5_118580_jfcs,
Bv5_118640_saoi, Bv5_119160_hief, Bv5_119360_pmak, Bv5_119650_ptiz, Bv5_119700_wrrt, Bv5_119930_kayh, Bv5_120020_kwuq, Bv5_120380_nuta, Bv5_120440_dtcx, Bv5_120580_hcqx, Bv5_120620_jphs, Bv5_121000_kpyy, Bv5_121510_iogq, Bv5_121760_zmqi, Bv5_121810_corx, Bv5_122320_gwyk, Bv5_122740_ekwc, Bv5_123010_fnfe, Bv5_123210_exiw, Bv5_123430_wpmk, Bv5_123590_kfik, Bv5_123971z1685, Bv5_123980_rswg, Bv5_124031z1688, Bv5_124230_dppk,
Bv5_124400_fpqe, Bv5_124411z1704, Bv5_124471z1709, Bv5_124740_pxph, Bv5_124810_twek, Bv5_125380_ctxq, Bv5_125410_knsa, Bv5_125750_eywx, Bv5_126071z1753, Bv5_126071z1754, Bv5_126231z1763, Bv5_126241z1765, Bv5_126340_sngy, Bv5_126401z1772, Bv5_126720_ctnw, Bv5_126971z1789, Bv5_127020_aeij, Bv5_127130_qtcp, Bv6_127320_cktt, Bv6_127420_qzci, Bv6_127480_such, Bv6_127590_ksts, Bv6_127600_uqmh, Bv6_127670_ryze, Bv6_127850_pmaw,
Bv6_128310_izqi, Bv6_128320_apzd, Bv6_128340_soya, Bv6_128410_fmnu, Bv6_128690_ayqe, Bv6_128740_ugqr, Bv6_129120_yziy, Bv6_129660_awud, Bv6_129980_jqco, Bv6_130930_qpih, Bv6_131170_gezt, Bv6_132510_jhom, Bv6_133250_ytyg, Bv6_133390_hjzn, Bv6_134430_hacx, Bv6_134450_znsy, Bv6_134580_hshe, Bv6_134940_madn, Bv6_135330_ctua, Bv6_135650_wqha, Bv6_135710_khdj, Bv6_135940_xasr, Bv6_136390_osyr, Bv6_136550_qasa, Bv6_136870_ewdh,
Bv6_138500_pnhr, Bv6_138650_hdmp, Bv6_138661z1860, Bv6_138820_zrmw, Bv6_139070_etou, Bv6_139651z1877, Bv6_139690_ahhg, Bv6_139890_jghy, Bv6_140060_stjc, Bv6_140140_rmfu, Bv6_140271z1894, Bv6_140380_wjwg, Bv6_140381z1902, Bv6_140410_onjz, Bv6_140850_meiq, Bv6_140921z1911, Bv6_141200_eyza, Bv6_141240_phuy, Bv6_141271z1920, Bv6_141601z1934, Bv6_141730_wswo, Bv6_141930_jcst, Bv6_142010_npsj, Bv6_142131z1955, Bv6_142171z1956,
Bv6_142200_hpfx, Bv6_142371z1967, Bv6_142431z1973, Bv6_142620_qrgc, Bv6_142720_ganf, Bv6_143061z1994, Bv6_143140_qkzn, Bv6_143251z2005, Bv6_143750_xzmi, Bv6_143901z2030, Bv6_143960_yapp, Bv6_144041z2037, Bv6_144110_stsq, Bv6_144140_jpxn, Bv6_144290_iasd, Bv6_144310_ddjf, Bv6_144341z2058, Bv6_144410_djkd, Bv6_144581z2068, Bv6_144630_ykwu, Bv6_144660_jrhk, Bv6_144851z2074, Bv6_144881z2075, Bv6_144930_oqgf, Bv6_145040_dpyy,
Bv6_145101z2085, Bv6_145140_chao, Bv6_145141z2087, Bv6_145391z2097, Bv6_145460_qdwn, Bv6_145891z2117, Bv6_146450_etpg, Bv6_146500_ndso, Bv6_146750_xfqj, Bv6_146831z2139, Bv6_147160_zxyi, Bv6_147460_qofw, Bv6_147521z2158, Bv6_148040_jcpx, Bv6_148051z2169, Bv6_148171z2172, Bv6_148220_sazt, Bv6_148500_cagy, Bv6_148820_tgcr, Bv6_149450_mkat, Bv6_149530_gmai, Bv6_150200_jgri, Bv6_150220_ucyg, Bv6_150230_cuxf, Bv6_150261z2183,
Bv6_150390_satn, Bv6_150391z2185, Bv6_150890_aucw, Bv6_151310_dsnf, Bv6_151880_zpyr, Bv6_152090_ezmc, Bv6_152100_pkfh, Bv6_152260_oprd, Bv6_152290_uuqi, Bv6_152420_tret, Bv6_152920_xnqc, Bv6_153940_pmpo, Bv6_154060_rzns, Bv6_154380_aptd, Bv6_154960_dcss, Bv6_155170_umck, Bv6_155180_ytax, Bv6_155311z2208, Bv6_155551z2214, Bv6_155591z2215, Bv6_155681z2225, Bv6_155751z2227, Bv6_155771z2230, Bv6_155870_mnuj, Bv6_156081z2238,
Bv6_156190_sfid, Bv6_156381z2254, Bv6_156441z2263, Bv7_157980_ceot, Bv7_158010_kchi, Bv7_158360_cnni, Bv7_158500_wdhm, Bv7_158980_yopt, Bv7_159570_afnu, Bv7_159621z2287, Bv7_159800_ctzr, Bv7_159940_yqef, Bv7_160290_jjtn, Bv7_161151z2312, Bv7_161151z2313, Bv7_161291z2316, Bv7_161740_moqd, Bv7_162100_nmor, Bv7_162170_cqnr, Bv7_162261z2339, Bv7_162420_idze, Bv7_162740_nauo, Bv7_162820_miwj, Bv7_163031z2356, Bv7_163130_oqmj,
Bv7_163131z2357, Bv7_163311z2362, Bv7_163521z2372, Bv7_163561z2377, Bv7_163780_dism, Bv7_163871z2385, Bv7_163890_uexd, Bv7_163911z2387, Bv7_163971z2393, Bv7_164011z2395, Bv7_164021z2399, Bv7_164290_weqj, Bv7_164420_xncq, Bv7_164481z2418, Bv7_164551z2425, Bv7_164711z2436, Bv7_164741z2437, Bv7_164931z2449, Bv7_165270_uswn, Bv7_165411z2466, Bv7_165500_sxty, Bv7_165621z2474, Bv7_165671z2478, Bv7_165761z2481, Bv7_165851z2483,
Bv7_165911z2488, Bv7_165911z2489, Bv7_166141z2501, Bv7_166261z2509, Bv7_166400_sugn, Bv7_166480_iezu, Bv7_167080_zuwg, Bv7_167091z2538, Bv7_167140_uxow, Bv7_167190_znxq, Bv7_167350_mxyw, Bv7_167470_wauz, Bv7_167471z2552, Bv7_167580_sucz, Bv7_168261z2567, Bv7_168510_pfok, Bv7_168700_cttf, Bv7_168820_kkpi, Bv7_169120_jeep, Bv7_169290_jndd, Bv7_169340_mcdu, Bv7_169520_osqk, Bv7_169710_iasw, Bv7_169920_oape, Bv7_170180_fidn,
Bv7_170290_oowr, Bv7_170320_iepa, Bv7_171170_cpoh, Bv7_171190_fmmm, Bv7_171540_trqg, Bv7_171990_sxrm, Bv7_172130_saps, Bv7_172250_gikr, Bv7_172461z2597, Bv7_172480_gqia, Bv7_172720_kyyx, Bv7_172810_hgfi, Bv7_173280_ppww, Bv7_173590_jxuy, Bv7_173600_owzw, Bv7_174180_smsq, Bv7_174250_hjcg, Bv7_174260_epza, Bv7_174320_zims, Bv7_174670_gjzk, Bv7_174730_utft, Bv7_174800_ekzq, Bv7_175170_hkgj, Bv7_175180_gnfm, Bv7_175300_adfq,
Bv7_175980_jhhz, Bv7_176150_dhtu, Bv7_176940_irqf, Bv7_177070_myzy, Bv7_177770_ajme, Bv7_178241z2644, Bv7_178340_czpp, Bv7_178820_eohu, Bv7_179931z2671, Bv7_180360_zwdt, Bv7_180491z2689, Bv7_180491z2690, Bv7_180600_jhen, Bv7_180610_eagc, Bv8_180930_hmdz, Bv8_180950_cidq, Bv8_181030_xssw, Bv8_181060_atqy, Bv8_181500_eudj, Bv8_181780_zdcc, Bv8_183110_xwyw, Bv8_183390_mask, Bv8_183851z2713, Bv8_184020_pfso, Bv8_184190_fwej,
Bv8_185300_wndh, Bv8_185510_jyrq, Bv8_185870_fzxh, Bv8_186280_dhxf, Bv8_186300_wzfe, Bv8_186491z2744, Bv8_186600_imhy, Bv8_186610_hfuo, Bv8_186770_qtog, Bv8_187351z2769, Bv8_187511z2779, Bv8_187561z2780, Bv8_187581z2782, Bv8_187590_wmgy, Bv8_187651z2792, Bv8_187721z2798, Bv8_187770_ecoi, Bv8_187810_tkyx, Bv8_187980_dmti, Bv8_187991z2810, Bv8_188031z2814, Bv8_188031z2815, Bv8_188031z2816, Bv8_188041z2817, Bv8_188130_uqyq,
Bv8_188141z2824, Bv8_188170_uiui, Bv8_188421z2835, Bv8_188441z2837, Bv8_188560_unzu, Bv8_188600_ctnt, Bv8_188740_oiuk, Bv8_188770_fhez, Bv8_189000_week, Bv8_189410_thow, Bv8_189440_fsfj, Bv8_189480_coem, Bv8_189551z2878, Bv8_189691z2881, Bv8_189761z2888, Bv8_189951z2893, Bv8_190220_wrie, Bv8_190590_hnzn, Bv8_190700_iajz, Bv8_190790_yaig, Bv8_190950_fsqw, Bv8_191610_dhfg, Bv8_191710_zhxc, Bv8_191760_rhxh, Bv8_191910_foxq,
Bv8_192310_rykj, Bv8_192580_zyne, Bv8_192610_ksfh, Bv8_192660_rjnj, Bv8_194131z2933, Bv8_194280_qtnq, Bv8_194340_httt, Bv8_194720_ktpf, Bv8_195400_mhad, Bv8_196280_fzrz, Bv8_196430_kwiu, Bv8_196740_cdgh, Bv8_197330_gfqq, Bv8_199170_kush, Bv8_199200_uhmq, Bv8_199271z2945, Bv8_199361z2947, Bv8_199370_ouqu, Bv8_199420_cywd, Bv8_199480_hepe, Bv8_199610_iiri, Bv8_200010_xsew, Bv8_200101z2951, Bv8_200330_kiai, Bv8_200500_awwg,
Bv8_200511z2957, Bv8_200600_tnwo, Bv8_200671z2962, Bv8_200680_gmst, Bv8_200701z2964, Bv8_200750_cpfn, Bv8_200961z2972, Bv8_201010_msxo, Bv8_201011z2974, Bv8_201060_epwr, Bv8_201150_iute, Bv8_201171z2985, Bv8_201181z2988, Bv8_201240_kgsx, Bv8_201310_kwte, Bv8_201410_jsgg, Bv8_201681z2995, Bv8_201810_qdzz, Bv8_201961z3004, Bv8_201970_ffae, Bv8_202191z3012, Bv9_202360_xyom, Bv9_202620_snfu, Bv9_202700_huxy, Bv9_203150_oifo,
Bv9_203790_nizr, Bv9_203850_oecz, Bv9_204050_pqhg, Bv9_204130_odxp, Bv9_204220_gdtf, Bv9_204330_zdir, Bv9_204550_yzfs, Bv9_204971z3039, Bv9_205050_pznd, Bv9_205230_uggx, Bv9_205241z3055, Bv9_205540_kadk, Bv9_205650_wqwm, Bv9_206360_oyao, Bv9_206470_xukw, Bv9_206500_zxkj, Bv9_206520_irex, Bv9_206751z3074, Bv9_207030_msea, Bv9_207071z3089, Bv9_207131z3092, Bv9_207230_wdaf, Bv9_207251z3099, Bv9_207331z3100, Bv9_207621z3121,
Bv9_207720_jnnq, Bv9_207770_iwws, Bv9_207881z3132, Bv9_207890_mzhr, Bv9_208211z3147, Bv9_208231z3150, Bv9_208311z3153, Bv9_208940_mpgj, Bv9_209621z3205, Bv9_209980_frok, Bv9_209991z3214, Bv9_210170_duds, Bv9_210291z3228, Bv9_210310_gmnk, Bv9_210360_thfz, Bv9_210521z3241, Bv9_210610_uhgo, Bv9_210810_mcrk, Bv9_211010_cmxy, Bv9_211021z3249, Bv9_211050_wuax, Bv9_211170_yzax, Bv9_211191z3250, Bv9_211610_ehmg, Bv9_211900_jyxe,
Bv9_212510_nzxz, Bv9_212910_kjzy, Bv9_214690_sjah, Bv9_214801z3303, Bv9_214860_sown, Bv9_215720_dyqz, Bv9_216490_wffm, Bv9_217120_jtpi, Bv9_217550_pcux, Bv9_218220_kaca, Bv9_218270_ssox, Bv9_218330_cgxd, Bv9_218820_muey, Bv9_218930_hpxq, Bv9_219140_wzcw, Bv9_219370_wehp, Bv9_219740_yydu, Bv9_219890_knnq, Bv9_220150_xkwi, Bv9_220170_tcdp, Bv9_220500_yszy, Bv9_220510_cjsi, Bv9_220620_iazt, Bv9_221440_hrwx, Bv9_221700_iudh,
Bv9_221970_tuaz, Bv9_222100_zpun, Bv9_222150_tuek, Bv9_223110_ohsk, Bv9_223330_ddqk, Bv9_223570_reim, Bv9_224540_qouo, Bv9_224630_yqiq, Bv9_224880_mkke, Bv9_225470_ayzn, Bv9_225491z3365, Bv9_225500_xmmp, Bv9_225550_rdgt, Bv9_226131z3391, Bv_000130_xgwe, Bv_000320_ddpx, Bv_000441z1, Bv_000471z4, Bv_000471z5, Bv_000571z13, Bv_000841z17, Bv_000851z18, Bv_000851z20, Bv_000851z21, Bv_000980_ejkk,
Bv_001010_nrdw, Bv_001250_pikf, Bv_001280_cqrj, Bv_001390_uopx, Bv_001531z42, Bv_001621z44, Bv_001871z53, Bv_001871z54, Bv_001901z56, Bv_001961z62, Bv_002301z70, Bv_002360_cjru, Bv_002471z80, Bv_002501z83, Bv_002650_kgiw, Bv_002740_jipx, Bv_003090_crmh, Bv_003141z102, Bv_003220_kikm, Bv_003240_ttcu, Bv_003930_gnkx, Bv_003960_xsms, Bv_004091z132, Bv_005181z159, Bv_005501z166,
Bv_005621z170, Bv_005810_knjd, Bv_005931z185, Bv_006000_cwid, Bv_006010_ajds, Bv_006240_wiim, Bv_006550_ktwy, Bv_006571z207, Bv_006590_dsgf, Bv_006700_yiux, Bv_007020_wpzu, Bv_007100_uzfo, Bv_007131z218, Bv_007201z222, Bv_007240_jxcn, Bv_007360_czen, Bv_007391z224, Bv_007421z225, Bv_007441z228, Bv_007451z237, Bv_007570_mdhp, Bv_007691z243, Bv_007750_ayhw, Bv_007780_wmem, Bv_007970_fuod,
Bv_008130_mdqd, Bv_008141z251, Bv_008230_hsqu, Bv_008670_xkao, Bv_008700_pomc, Bv_009021z274, Bv_009251z279, Bv_009270_eykt, Bv_009531z293, Bv_009791z297, Bv_009811z300, Bv_009990_ymnm, Bv_010450_xmgj, Bv_010481z310, Bv_010611z320, Bv_010670_psas, Bv_010711z325, Bv_010830_jrft, Bv_010901z340, Bv_010910_scan, Bv_011310_hynm, Bv_011480_ohdg, Bv_011691z357, Bv_011691z358, Bv_012071z372,
Bv_012410_scnx, Bv_012411z378, Bv_012421z380, Bv_012421z381, Bv_012991z404, Bv_013130_zudu, Bv_013540_iojx, Bv_013620_kkkt, Bv_013740_wcmq, Bv_013771z431, Bv_013791z435, Bv_014021z450, Bv_014400_ktyz, Bv_014530_fjxs, Bv_014590_axdy, Bv_014600_crzq, Bv_014761z486, Bv_015370_fccs, Bv_015380_nwnu, Bv_015581z533, Bv_015631z539, Bv_015691z542, Bv_016041z558, Bv_016120_zfud, Bv_016331z581,
Bv_016441z606, Bv_016641z636, Bv_016721z653, Bv_016750_foyz, Bv_016830_audr, Bv_016981z691, Bv_017281z745, Bv_017291z746, Bv_017600_emfn, Bv_017791z853, Bv_017931z863, Bv_018021z876, Bv_018080_nurs, Bv_018600_izkd, Bv_018971z1047, Bv_019341z1142, Bv_019561z1212, Bv_020250_uepx, Bv_020301z1338, Bv_022011z1632, Bv_022031z1636, Bv_022630_dkqx, Bv_022641z1769, Bv_023011z1846, Bv_024791z2184,
Bv_025111z2262, Bv_025211z2277, Bv_025991z2441, Bv_026601z2582, Bv_027541z2795, Bv_027691z2837, Bv_027731z2843, Bv_027991z2876, Bv_028031z2886, Bv_028311z2966, Bv_028451z2999, Bv_028571z3018, Bv_028820_xtgd, Bv_029131z3158, Bv_029451z3266, Bv_029651z3312, Bv_030331z3514, Bv_030861z3650, Bv_031071z3713, Bv_032021z3956, Bv_032061z3968, Bv_032290_safn, Bv_032591z4139, Bv_032821z4229, Bv_032861z4248,
Bv_032861z4259, Bv_033111z4318, Bv_033151z4337, Bv_033151z4343, Bv_033751z4550, Bv_034201z4702, Bv_034590_gjzg, Bv_035281z5064, Bv_035911z5318, Bv_037010_qzuo, Bv_037211z5862, Bv_037420_kews, Bv_037830_gypz, Bv_038920_capk, Bv_039110_ezow, Bv_039961z7139, Bv_040411z7388, Bv_040491z7418, Bv_040781z7572, Bv_040781z7574, Bv_040900_ftks, Bv_041151z7802, Bv_041321z7862, Bv_041351z7884, Bv_041401z7915,
Bv_041401z7918, Bv_041751z8121, Bv_041911z8248, Bv_042071z8376, Bv_042091z8406, Bv_042281z8571, Bv_042511z8755, Bv_042801z8998

Regulon: Bv9_202700_huxy targets
